MapMan bin: Cell division > meiotic recombination > meiotic crossover > class II interference-insensitive crossover pathway > MUS81-dependent pathway
Species: Zea mays
Database: MapMan bin assignment (MapMan store resource 537)
Identifier: 13.3.5.2.1
Parent bin: Cell division > meiotic recombination > meiotic crossover > class II interference-insensitive crossover pathway
Child terms with annotated genes: Cell division > meiotic recombination > meiotic crossover > class II interference-insensitive crossover pathway > MUS81-dependent pathway > MUS81-EME1 Holliday junction cleavage heterodimer (3)

Cell division > meiotic recombination > meiotic crossover > class II interference-insensitive crossover pathway > MUS81-dependent pathway > MUS81-EME1 Holliday junction cleavage heterodimer (3):
- LOC103645850 (crossover junction endonuclease EME1)
- LOC100216934 (crossover junction endonuclease MUS81)
- LOC103650756 (crossover junction endonuclease MUS81)
